MapMan bin: Vesicle trafficking > post-Golgi trafficking > target membrane fusion > membrane fusion complexes > Qb-type SNARE components
Species: Marchantia polymorpha
Database: MapMan bin assignment (PLAZA 5.0)
Identifier: 22.3.5.1.2
Parent bin: Vesicle trafficking > post-Golgi trafficking > target membrane fusion > membrane fusion complexes
Child terms with annotated genes: Vesicle trafficking > post-Golgi trafficking > target membrane fusion > membrane fusion complexes > Qb-type SNARE components > VTI-group component (1); Vesicle trafficking > post-Golgi trafficking > target membrane fusion > membrane fusion complexes > Qb-type SNARE components > membrin-group component (1); Vesicle trafficking > post-Golgi trafficking > target membrane fusion > membrane fusion complexes > Qb-type SNARE components > GOS-group component (2); Vesicle trafficking > post-Golgi trafficking > target membrane fusion > membrane fusion complexes > Qb-type SNARE components > NPSN-group component (1); Vesicle trafficking > post-Golgi trafficking > target membrane fusion > membrane fusion complexes > Qb-type SNARE components > Sec20-group component (1)

Vesicle trafficking > post-Golgi trafficking > target membrane fusion > membrane fusion complexes > Qb-type SNARE components > VTI-group component (1):
Mapoly0019s0067

Vesicle trafficking > post-Golgi trafficking > target membrane fusion > membrane fusion complexes > Qb-type SNARE components > membrin-group component (1):
- Mapoly0001s0234

Vesicle trafficking > post-Golgi trafficking > target membrane fusion > membrane fusion complexes > Qb-type SNARE components > GOS-group component (2):
- Mapoly0001s0245
- Mapoly0016s0161

Vesicle trafficking > post-Golgi trafficking > target membrane fusion > membrane fusion complexes > Qb-type SNARE components > NPSN-group component (1):
- Mapoly0031s0037

Vesicle trafficking > post-Golgi trafficking > target membrane fusion > membrane fusion complexes > Qb-type SNARE components > Sec20-group component (1):
Mapoly0019s0137
